AGORA2 Providencia burhodogranariea DSM 19968: Cholesterol metabolism
Organism: Providencia burhodogranariea DSM 19968
4 reactions and 3 genes.
Reactions are grouped by the subsystem they have in other AGORA2 strains.

reaction | equation | compartment | EC | gene rule | PMID
DMATT: Dimethylallyltranstransferase | Dimethylallyl diphosphate + Isopentenyl diphosphate -> Geranyl diphosphate + Diphosphate | cytoplasm | 2.5.1.1 | unknown genes and OOA_RS16750 and OOA_RS11270 | -
GRTT: Geranyltranstransferase | Geranyl diphosphate + Isopentenyl diphosphate -> Farnesyl diphosphate + Diphosphate | cytoplasm | 2.5.1.10 | unknown genes and OOA_RS16750 and OOA_RS11270 | -
FRTT: Farnesyltranstransferase | Farnesyl diphosphate + Isopentenyl diphosphate -> 2-trans,6-trans,10-trans-geranylgeranyl diphosphate(3-) + Diphosphate | cytoplasm | 2.5.1.29 | OOA_RS11270 | -
FT: Farnesyltranstransferase (Trans, Trans, Cis-Geranylgeranyl Diphosphate-Generating) | Farnesyl diphosphate + Isopentenyl diphosphate -> Diphosphate + trans,trans,cis-Geranylgeranyl diphosphate | cytoplasm | 2.5.1.- | OOA_RS13885 | -